Methionine biosynthesis in Leptogranulimonas caecicola TOC12

Genome GCF_023168405.1 (Actinomycetota); 6 of 10 orthologous groups present.

- ThrA, Homoserine dehydrogenase (COG0460; EC 1.1.1.3): OR601_RS06075 (WP_265591360.1, 379 aa)
  (1) L-homoserine + NAD(+) = L-aspartate 4-semialdehyde + NADH + H(+). (2) L-homoserine + NADP(+) = L-aspartate 4-semialdehyde + NADPH + H(+)
- MetA, Homoserine O-succinyltransferase (COG1897; EC 2.3.1.46): OR601_RS00530 (WP_265591821.1, 324 aa)
  L-homoserine + succinyl-CoA = O-succinyl-L-homoserine + CoA
- MET17, O-acetylhomoserine sulfhydrylase (COG2873; EC 2.5.1.49): OR601_RS00645 (WP_265591841.1, 423 aa), OR601_RS05835 (WP_265591321.1, 433 aa), OR601_RS05865 (WP_265591325.1, 284 aa)
  O-acetyl-L-homoserine + methanethiol = L-methionine + acetate + H(+)
- MetH1, Methionine synthase I (cobalamin-dependent), methyltransferase domain (COG0646; EC 2.1.1.13): OR601_RS08095 (WP_265591663.1, 840 aa)
  (6S)-5-methyl-5,6,7,8-tetrahydrofolate + L-homocysteine = (6S)-5,6,7,8-tetrahydrofolate + L-methionine
- MetH2, Methionine synthase I, cobalamin-binding domain (COG1410; EC 2.1.1.13): OR601_RS08095 (WP_265591663.1, 840 aa)
  (6S)-5-methyl-5,6,7,8-tetrahydrofolate + L-homocysteine = (6S)-5,6,7,8-tetrahydrofolate + L-methionine
- MetK, S-adenosylmethionine synthetase (COG0192; EC 2.5.1.6): OR601_RS03440 (WP_136012913.1, 425 aa)
  L-methionine + ATP + H2O = S-adenosyl-L-methionine + phosphate + diphosphate
Not found in this genome: MetC (COG0626), MET2 (COG2021), MetE (COG0620), MetK2 (COG1812)
